Pyruvate metabolism - Streptomyces rapamycinicus
KEGG pathway src00620
Organism: Streptomyces rapamycinicus (Prokaryotes > Bacteria > Actinomycetota > Streptomyces)
The steps and any description are KEGG's general ones. This genome's genes are matched to them by orthology.
Class: Metabolism > Carbohydrate metabolism

Pyruvate oxidation, pyruvate => acetyl-CoA (module M00307, complete in this genome)
1. Pyruvate + Thiamin diphosphate => 2-(alpha-Hydroxyethyl)thiamine diphosphate. Pyruvate + Thiamin diphosphate <=> 2-(alpha-Hydroxyethyl)thiamine diphosphate + CO2 (R00014, EC 1.2.4.1). Catalysed by pyruvate dehydrogenase E1 component: M271_03070, M271_12105, M271_33445, M271_35475.
2. 2-(alpha-Hydroxyethyl)thiamine diphosphate + Enzyme N6-(lipoyl)lysine <=> [Dihydrolipoyllysine-residue acetyltransferase] S-acetyldihydrolipoyllysine + Thiamin diphosphate (R03270, EC 1.2.4.1). Catalysed by pyruvate dehydrogenase E1 component: M271_03070, M271_12105, M271_33445, M271_35475.
3. [Dihydrolipoyllysine-residue acetyltransferase] S-acetyldihydrolipoyllysine <=> Acetyl-CoA + Enzyme N6-(dihydrolipoyl)lysine. Acetyl-CoA + Enzyme N6-(dihydrolipoyl)lysine <=> CoA + [Dihydrolipoyllysine-residue acetyltransferase] S-acetyldihydrolipoyllysine (R02569, EC 2.3.1.12). Catalysed by pyruvate dehydrogenase E2 component (dihydrolipoyllysine-residue acetyltransferase): M271_35485.
- Alternative to steps 1-3: Pyruvate => Acetyl-CoA. Pyruvate + CoA + NAD+ <=> Acetyl-CoA + CO2 + NADH + H+ (R00209, EC 1.2.1.104). Catalysed by pyruvate dehydrogenase E1 component: M271_03070, M271_12105, M271_33445, M271_35475; dihydrolipoyl dehydrogenase: M271_05010, M271_35495; pyruvate dehydrogenase E2 component (dihydrolipoyllysine-residue acetyltransferase): M271_35485. Alternatively: 2 Reduced ferredoxin + Acetyl-CoA + CO2 + 2 H+ <=> 2 Oxidized ferredoxin + Pyruvate + CoA (R01196, EC 1.2.7.11). Catalysed by 2-oxoglutarate/2-oxoacid ferredoxin oxidoreductase subunit alpha: M271_21985; 2-oxoglutarate/2-oxoacid ferredoxin oxidoreductase subunit beta: M271_21990.
4. Enzyme N6-(dihydrolipoyl)lysine <=> Enzyme N6-(lipoyl)lysine. Enzyme N6-(dihydrolipoyl)lysine + NAD+ <=> Enzyme N6-(lipoyl)lysine + NADH + H+ (R07618, EC 1.8.1.4). Catalysed by dihydrolipoyl dehydrogenase: M271_05010, M271_35495.

Phosphate acetyltransferase-acetate kinase pathway, acetyl-CoA => acetate (module M00579, complete in this genome)
1. Acetyl-CoA <=> Acetyl phosphate. Acetyl-CoA + Orthophosphate <=> CoA + Acetyl phosphate (R00230, EC 2.3.1.8). Catalysed by phosphate acetyltransferase: M271_16845.
2. Acetyl phosphate <=> Acetate. ATP + Acetate <=> ADP + Acetyl phosphate (R00315, EC 2.7.2.1). Catalysed by acetate kinase: M271_16850.

CAM (Crassulacean acid metabolism), dark (module M00168, complete in this genome)
1. Phosphoenolpyruvate + CO2 => Oxaloacetate. Orthophosphate + Oxaloacetate <=> H2O + Phosphoenolpyruvate + CO2 (R00345, EC 4.1.1.31). Catalysed by phosphoenolpyruvate carboxylase: M271_19645.
2. Oxaloacetate <=> (S)-Malate. (S)-Malate + NAD+ <=> Oxaloacetate + NADH + H+ (R00342, EC 1.1.1.37). Catalysed by malate dehydrogenase: M271_28465.

Further reactions
- Pyruvate <=> Phosphoenolpyruvate. ATP + Pyruvate + Orthophosphate <=> AMP + Phosphoenolpyruvate + Diphosphate (R00206, EC 2.7.9.1). Catalysed by pyruvate, orthophosphate dikinase: M271_32845.
- Phosphoenolpyruvate => Pyruvate. ATP + Pyruvate <=> ADP + Phosphoenolpyruvate (R00200, EC 2.7.1.40). Catalysed by pyruvate kinase: M271_16855, M271_36360.
- Acetyl phosphate => Acetate. Acetyl phosphate + H2O <=> Acetate + Orthophosphate (R00317, EC 3.6.1.7). Catalysed by acylphosphatase: M271_15870.
- Acetate <=> Acetyl-CoA. ATP + Acetate + CoA <=> ADP + Acetyl-CoA + Orthophosphate (R00229, EC 6.2.1.13). Catalysed by acetate---CoA ligase (ADP-forming): M271_00525, M271_20910.
- Acetate <=> Acetyl adenylate. ATP + Acetate <=> Diphosphate + Acetyl adenylate (R00316, EC 6.2.1.1). Catalysed by acetyl-CoA synthetase: M271_05560, M271_12010, M271_13670, M271_26485.
- Acetyl adenylate <=> Acetyl-CoA. Acetyl adenylate + CoA <=> AMP + Acetyl-CoA (R00236, EC 6.2.1.1). Catalysed by acetyl-CoA synthetase: M271_05560, M271_12010, M271_13670, M271_26485.
- Acetyl-CoA => Acetoacetyl-CoA. 2 Acetyl-CoA <=> CoA + Acetoacetyl-CoA (R00238, EC 2.3.1.16, 2.3.1.9). Catalysed by acetyl-CoA C-acetyltransferase: M271_00505, M271_06305, M271_08545, M271_11400, M271_12355, M271_16960, M271_29240, M271_34000, M271_43375, M271_44190, M271_44235, M271_44270.
- Acetyl-CoA => (S)-Malate. (S)-Malate + CoA <=> Acetyl-CoA + H2O + Glyoxylate (R00472, EC 2.3.3.9). Catalysed by malate synthase: M271_13615.
- (S)-Malate <=> Pyruvate. (S)-Malate + NAD+ <=> Pyruvate + CO2 + NADH + H+ (R00214, EC 1.1.1.38). Catalysed by malate dehydrogenase (oxaloacetate-decarboxylating): M271_17510, M271_30050, M271_48425.
- Pyruvate => Oxaloacetate. ATP + Pyruvate + HCO3- <=> ADP + Orthophosphate + Oxaloacetate (R00344, EC 6.4.1.1). Catalysed by pyruvate carboxylase: M271_46960.
- Pyruvate => Acetate. Pyruvate + Ubiquinone + H2O <=> Acetate + Ubiquinol + CO2 (R03145, EC 1.2.5.1). Catalysed by pyruvate dehydrogenase (quinone): M271_11800, M271_13040, M271_13790.
- Acetyl-CoA => Malonyl-CoA. ATP + Acetyl-CoA + HCO3- <=> ADP + Orthophosphate + Malonyl-CoA (R00742, EC 6.4.1.2). Catalysed by acetyl-CoA/propionyl-CoA/long-chain acyl-CoA carboxylase, biotin carboxylase, biotin carboxyl carrier protein: M271_49155.
- Acetyl-CoA => alpha-Isopropylmalate. alpha-Isopropylmalate + CoA <=> Acetyl-CoA + 3-Methyl-2-oxobutanoic acid + H2O (R01213, EC 2.3.3.13). Catalysed by 2-isopropylmalate synthase: M271_16100, M271_32515.
- Phosphoenolpyruvate => Pyruvate. Nucleoside triphosphate + Pyruvate <=> NDP + Phosphoenolpyruvate (R02320, EC 2.7.1.40). Catalysed by pyruvate kinase: M271_16855, M271_36360.
- Oxaloacetate <=> Phosphoenolpyruvate. GTP + Oxaloacetate <=> GDP + Phosphoenolpyruvate + CO2 (R00431, EC 4.1.1.32). Catalysed by phosphoenolpyruvate carboxykinase (GTP): M271_19085.
- Oxaloacetate <=> Phosphoenolpyruvate. ITP + Oxaloacetate <=> IDP + Phosphoenolpyruvate + CO2 (R00726, EC 4.1.1.32). Catalysed by phosphoenolpyruvate carboxykinase (GTP): M271_19085.
- (S)-Malate <=> Fumarate. (S)-Malate <=> Fumarate + H2O (R01082, EC 4.2.1.2). Catalysed by fumarate hydratase, class I: M271_18720; fumarate hydratase subunit alpha: M271_13095; fumarate hydratase subunit beta: M271_13090; fumarate hydratase, class II: M271_18735, M271_47430.
- (S)-Lactate => Pyruvate. (S)-Lactate + 2 Ferricytochrome c <=> Pyruvate + 2 Ferrocytochrome c + 2 H+ (R00196, EC 1.1.2.3). Catalysed by L-lactate dehydrogenase (cytochrome): M271_42095.
- (S)-Lactate => Acetate. (S)-Lactate + Oxygen <=> Acetate + CO2 + H2O (R00319, EC 1.13.12.4). Catalysed by lactate 2-monooxygenase: M271_28160.
- Ethanol <=> Acetaldehyde. Ethanol + NADP+ <=> Acetaldehyde + NADPH + H+ (R00746, EC 1.1.1.2). Catalysed by alcohol/geraniol dehydrogenase (NADP+): M271_27765; alcohol dehydrogenase (NADP+): M271_30225, M271_34785.
- Acetaldehyde <=> Acetyl-CoA. Acetaldehyde + CoA + NAD+ <=> Acetyl-CoA + NADH + H+ (R00228, EC 1.2.1.10). Catalysed by acetaldehyde dehydrogenase: M271_00325, M271_09215.
- Acetaldehyde <=> Acetate. Acetaldehyde + NAD+ + H2O <=> Acetate + NADH + H+ (R00710, EC 1.2.1.3). Catalysed by aldehyde dehydrogenase (NAD+): M271_00610, M271_27025, M271_28960, M271_34055, M271_39495, M271_44465, M271_50195.
- Acetaldehyde <=> Acetate. Acetaldehyde + NADP+ + H2O <=> Acetate + NADPH + H+ (R00711, EC 1.2.1.-). Catalysed by aldehyde dehydrogenase: M271_09570.
- Ethanol <=> Acetaldehyde. Ethanol + NAD+ <=> Acetaldehyde + NADH + H+ (R00754, EC 1.1.1.1). Catalysed by S-(hydroxymethyl)glutathione dehydrogenase / alcohol dehydrogenase: M271_34150; alcohol dehydrogenase, propanol-preferring: M271_00620, M271_06815, M271_08605, M271_31745, M271_42320.
- (R)-S-Lactoylglutathione => (R)-Lactate. (R)-S-Lactoylglutathione + H2O <=> Glutathione + (R)-Lactate (R01736, EC 3.1.2.6). Catalysed by hydroxyacylglutathione hydrolase: M271_10335.

Modules complete in this genome
- Phosphate acetyltransferase-acetate kinase pathway, acetyl-CoA => acetate (M00579)
- CAM (Crassulacean acid metabolism), dark (M00168)
- Pyruvate oxidation, pyruvate => acetyl-CoA (M00307)
